A KEGG organism pathway
Organism: Flavivirga abyssicola (Prokaryotes > Bacteria > Bacteroidota > Flavivirga)
Derived from the reference map by orthology, which does not show that the pathway is active here.

Genes
- htpG (Q4Q34_01335): molecular chaperone HtpG [K04079]
- Q4Q34_04015: tRNA-Met [K14230]
- Q4Q34_07675: tRNA-Ile [K14230]
- Q4Q34_14335: tRNA-Met [K14230]
- dnaK (Q4Q34_15905): molecular chaperone DnaK [K04043]
- groL (Q4Q34_04135): chaperonin GroEL [K04077; EC 5.6.1.7]

The pathway described above: Integrated stress response (ISR) signaling pathway - Flavivirga abyssicola
KEGG pathway fay04156
Class: Cellular Processes > Cell growth and death
